RNA polymerase in Jeotgalicoccus saudimassiliensis 13MG44

Genome GCF_000756715.1 (Bacilli); 9 of 16 orthologous groups present.

- RpoA, DNA-directed RNA polymerase, alpha subunit/40 kD subunit (COG0202): RZ44_RS06430 (WP_035809660.1, 314 aa)
- RpoB, DNA-directed RNA polymerase, beta subunit/140 kD subunit (COG0085): RZ44_RS08845 (WP_035810516.1, 1180 aa)
- RpoC, DNA-directed RNA polymerase, beta' subunit/160 kD subunit (COG0086): RZ44_RS08850 (WP_035810518.1, 1206 aa)
- RpoD, DNA-directed RNA polymerase, sigma subunit (sigma70/sigma32) (COG0568): RZ44_RS00550 (WP_035807416.1, 417 aa), RZ44_RS03675 (WP_035808618.1, 368 aa)
- RpoE, DNA-directed RNA polymerase specialized sigma subunit, sigma24 family (COG1595): RZ44_RS01695 (WP_035807770.1, 155 aa), RZ44_RS08805 (WP_035810498.1, 211 aa)
- RpoE, DNA-directed RNA polymerase, delta subunit (COG3343): RZ44_RS09665 (WP_035810831.1, 168 aa)
- RpoEps, DNA-dependent RNA polymerase auxiliary subunit epsilon (COG5503): RZ44_RS01920 (WP_035807880.1, 72 aa)
- RpoZ, DNA-directed RNA polymerase, subunit K/omega (COG1758): RZ44_RS02330 (WP_035808039.1, 64 aa)
- FliA, DNA-directed RNA polymerase specialized sigma subunit (COG1191): RZ44_RS09920 (WP_035810935.1, 259 aa)
Not found in this genome: RpoF (COG1460), RpoN (COG1508), RPB5 (COG2012), RPB7 (COG1095), RPB9 (COG1594), RPB11 (COG1761), RPC10 (COG1996)
